Pathway: Purine metabolism - Oryza brachyantha (malo sina)
KEGG pathway obr00230
Organism: Oryza brachyantha (malo sina) (Eukaryotes > Plants > Monocots > Grass family)
Derived from the reference map by orthology, which does not show that the pathway is active here.
Class: Metabolism > Nucleotide metabolism

## De novo purine biosynthesis, PRPP + glutamine => IMP (module M00048, complete in this genome)
1) 5-Phospho-alpha-D-ribose 1-diphosphate + L-Glutamine => 5-Phosphoribosylamine. 5-Phosphoribosylamine + Diphosphate + L-Glutamate <=> L-Glutamine + 5-Phospho-alpha-D-ribose 1-diphosphate + H2O (R01072, EC 2.4.2.14). Catalysed by amidophosphoribosyltransferase: 102710643, 102702943.
2) 5-Phosphoribosylamine => 5'-Phosphoribosylglycinamide. ATP + 5-Phosphoribosylamine + Glycine <=> ADP + Orthophosphate + 5'-Phosphoribosylglycinamide (R04144, EC 6.3.4.13). Catalysed by phosphoribosylamine---glycine ligase: 102703821, 102705473.
3) 5'-Phosphoribosylglycinamide => 5'-Phosphoribosyl-N-formylglycinamide. 10-Formyltetrahydrofolate + 5'-Phosphoribosylglycinamide <=> Tetrahydrofolate + 5'-Phosphoribosyl-N-formylglycinamide (R04325, EC 2.1.2.2). Catalysed by phosphoribosylglycinamide formyltransferase: 102704635.
4) 5'-Phosphoribosyl-N-formylglycinamide => 2-(Formamido)-N1-(5'-phosphoribosyl)acetamidine. ATP + 5'-Phosphoribosyl-N-formylglycinamide + L-Glutamine + H2O <=> ADP + Orthophosphate + 2-(Formamido)-N1-(5'-phosphoribosyl)acetamidine + L-Glutamate (R04463, EC 6.3.5.3). Catalysed by phosphoribosylformylglycinamidine synthase: 102702336.
5) 2-(Formamido)-N1-(5'-phosphoribosyl)acetamidine => Aminoimidazole ribotide. ATP + 2-(Formamido)-N1-(5'-phosphoribosyl)acetamidine <=> ADP + Orthophosphate + Aminoimidazole ribotide (R04208, EC 6.3.3.1). Catalysed by phosphoribosylformylglycinamidine cyclo-ligase: 102719854.
6) Aminoimidazole ribotide => 5-Carboxyamino-1-(5-phospho-D-ribosyl)imidazole. Reaction R07404. No gene is listed for this step.
7) 5-Carboxyamino-1-(5-phospho-D-ribosyl)imidazole <=> 1-(5-Phospho-D-ribosyl)-5-amino-4-imidazolecarboxylate. Reaction R07405. No gene is listed for this step.
Alternative to steps 6-7: Aminoimidazole ribotide <=> 1-(5-Phospho-D-ribosyl)-5-amino-4-imidazolecarboxylate. 1-(5-Phospho-D-ribosyl)-5-amino-4-imidazolecarboxylate <=> Aminoimidazole ribotide + CO2 (R04209, EC 4.1.1.21). Catalysed by phosphoribosylaminoimidazole carboxylase: 102703081.
8) 1-(5-Phospho-D-ribosyl)-5-amino-4-imidazolecarboxylate <=> 1-(5'-Phosphoribosyl)-5-amino-4-(N-succinocarboxamide)-imidazole. ATP + 1-(5-Phospho-D-ribosyl)-5-amino-4-imidazolecarboxylate + L-Aspartate <=> ADP + Orthophosphate + 1-(5'-Phosphoribosyl)-5-amino-4-(N-succinocarboxamide)-imidazole (R04591, EC 6.3.2.6). Catalysed by phosphoribosylaminoimidazole-succinocarboxamide synthase: 102719323.
9) 1-(5'-Phosphoribosyl)-5-amino-4-(N-succinocarboxamide)-imidazole <=> 1-(5'-Phosphoribosyl)-5-amino-4-imidazolecarboxamide. 1-(5'-Phosphoribosyl)-5-amino-4-(N-succinocarboxamide)-imidazole <=> Fumarate + 1-(5'-Phosphoribosyl)-5-amino-4-imidazolecarboxamide (R04559, EC 4.3.2.2). Catalysed by adenylosuccinate lyase: 102703565.
10) 1-(5'-Phosphoribosyl)-5-amino-4-imidazolecarboxamide => 1-(5'-Phosphoribosyl)-5-formamido-4-imidazolecarboxamide. 10-Formyltetrahydrofolate + 1-(5'-Phosphoribosyl)-5-amino-4-imidazolecarboxamide <=> Tetrahydrofolate + 1-(5'-Phosphoribosyl)-5-formamido-4-imidazolecarboxamide (R04560, EC 2.1.2.3). Catalysed by phosphoribosylaminoimidazolecarboxamide formyltransferase / IMP cyclohydrolase: 102703147.
11) 1-(5'-Phosphoribosyl)-5-formamido-4-imidazolecarboxamide <=> IMP. IMP + H2O <=> 1-(5'-Phosphoribosyl)-5-formamido-4-imidazolecarboxamide (R01127, EC 3.5.4.10). Catalysed by phosphoribosylaminoimidazolecarboxamide formyltransferase / IMP cyclohydrolase: 102703147.

## Guanine ribonucleotide biosynthesis, IMP => GDP,GTP (module M00050, complete in this genome)
1) IMP => Xanthosine 5'-phosphate. IMP + NAD+ + H2O <=> Xanthosine 5'-phosphate + NADH + H+ (R01130, EC 1.1.1.205). Catalysed by IMP dehydrogenase: 102720587.
2) Xanthosine 5'-phosphate => GMP. ATP + Xanthosine 5'-phosphate + Ammonia <=> AMP + Diphosphate + GMP (R01230, EC 6.3.5.2). Catalysed by GMP synthase (glutamine-hydrolysing): 102705458. Alternatively: ATP + Xanthosine 5'-phosphate + L-Glutamine + H2O <=> AMP + Diphosphate + GMP + L-Glutamate (R01231, EC 6.3.5.2). Catalysed by GMP synthase (glutamine-hydrolysing): 102705458.
3) GMP <=> GDP. ATP + GMP <=> ADP + GDP (R00332, EC 2.7.4.8). Catalysed by guanylate kinase: 102707571, 102709228.
4) GDP <=> GTP. ATP + GDP <=> ADP + GTP (R00330, EC 2.7.4.6). Catalysed by nucleoside-diphosphate kinase: 102715036, 102713577, 102715809.

## Adenine ribonucleotide biosynthesis, IMP => ADP,ATP (module M00049, complete in this genome)
1) IMP => N6-(1,2-Dicarboxyethyl)-AMP. GTP + IMP + L-Aspartate <=> GDP + Orthophosphate + N6-(1,2-Dicarboxyethyl)-AMP (R01135, EC 6.3.4.4). Catalysed by adenylosuccinate synthase: 102707019, 102704958.
2) N6-(1,2-Dicarboxyethyl)-AMP => AMP. N6-(1,2-Dicarboxyethyl)-AMP <=> Fumarate + AMP (R01083, EC 4.3.2.2). Catalysed by adenylosuccinate lyase: 102703565.
3) AMP <=> ADP. ATP + AMP <=> 2 ADP (R00127, EC 2.7.4.3). Catalysed by adenylate kinase: 102708843, 102711252, 102705700, 102722416, 102712558, 102711176, 102716467; adenylate kinase: 102718139.
4) ADP <=> ATP. ATP + NDP <=> ADP + Nucleoside triphosphate (R00331, EC 2.7.4.6). Catalysed by nucleoside-diphosphate kinase: 102715036, 102713577, 102715809.

## Deoxyribonucleotide biosynthesis, ADP/GDP/CDP/UDP => dATP/dGTP/dCTP/dUTP (module M00053, complete in this genome)
1) ADP => dADP. dADP + Thioredoxin disulfide + H2O <=> Thioredoxin + ADP (R02017, EC 1.17.4.1). Catalysed by ribonucleoside-diphosphate reductase subunit M1: 102712823, 102705882; ribonucleoside-diphosphate reductase subunit M2: 102712731, 102703692.
2) dADP <=> dATP. ATP + dADP <=> ADP + dATP (R01137, EC 2.7.4.6). Catalysed by nucleoside-diphosphate kinase: 102715036, 102713577, 102715809.
3) New starting compound: GDP => dGDP. dGDP + Thioredoxin disulfide + H2O <=> GDP + Thioredoxin (R02019, EC 1.17.4.1). Catalysed by ribonucleoside-diphosphate reductase subunit M1: 102712823, 102705882; ribonucleoside-diphosphate reductase subunit M2: 102712731, 102703692.
4) dGDP <=> dGTP. ATP + dGDP <=> ADP + dGTP (R01857, EC 2.7.4.6). Catalysed by nucleoside-diphosphate kinase: 102715036, 102713577, 102715809.
5) New starting compound: CDP => dCDP. dCDP + Thioredoxin disulfide + H2O <=> Thioredoxin + CDP (R02024, EC 1.17.4.1). Catalysed by ribonucleoside-diphosphate reductase subunit M1: 102712823, 102705882; ribonucleoside-diphosphate reductase subunit M2: 102712731, 102703692.
6) dCDP => dCTP. ATP + dCDP <=> ADP + dCTP (R02326, EC 2.7.4.6). Catalysed by nucleoside-diphosphate kinase: 102715036, 102713577, 102715809.
7) New starting compound: UDP => dUDP. dUDP + Thioredoxin disulfide + H2O <=> Thioredoxin + UDP (R02018, EC 1.17.4.1). Catalysed by ribonucleoside-diphosphate reductase subunit M1: 102712823, 102705882; ribonucleoside-diphosphate reductase subunit M2: 102712731, 102703692.
8) dUDP => dUTP. ATP + dUDP <=> ADP + dUTP (R02331, EC 2.7.4.6). Catalysed by nucleoside-diphosphate kinase: 102715036, 102713577, 102715809.

## Adenine ribonucleotide degradation, AMP => Urate (module M00958, partly present)
1) AMP => IMP. AMP + H2O <=> IMP + Ammonia (R00181, EC 3.5.4.6). Catalysed by AMP deaminase: 102707036, 102701561.
2) IMP => Inosine. IMP + H2O <=> Inosine + Orthophosphate (R01126, EC 3.1.3.5). Catalysed by 5'/3'-nucleotidase: 102713705, 102721291.
3) From the substrate of step 1: AMP => Adenosine. AMP + H2O <=> Adenosine + Orthophosphate (R00183, EC 3.1.3.5). Catalysed by 5'/3'-nucleotidase: 102713705, 102721291.
4) Adenosine => Inosine. Reaction R01560. No gene is listed for this step.
5) Inosine <=> Hypoxanthine. Reaction R01863. No gene is listed for this step.
6) Hypoxanthine => Xanthine. Hypoxanthine + NAD+ + H2O <=> Xanthine + NADH + H+ (R01768, EC 1.17.1.4). Catalysed by xanthine dehydrogenase/oxidase: 102707013. Alternatively: Hypoxanthine + Oxygen + H2O <=> Xanthine + Hydrogen peroxide (R01769, EC 1.17.3.2). Catalysed by xanthine dehydrogenase/oxidase: 102707013.
7) Xanthine => Urate. Xanthine + NAD+ + H2O <=> Urate + NADH + H+ (R02103, EC 1.17.1.4). Catalysed by xanthine dehydrogenase/oxidase: 102707013. Alternatively: Xanthine + H2O + Oxygen <=> Urate + Hydrogen peroxide (R02107, EC 1.17.3.2). Catalysed by xanthine dehydrogenase/oxidase: 102707013.

## Purine degradation, xanthine => urea (module M00546, partly present)
1) Xanthine => Urate. Reaction R02103 (102707013), as in step 7 of module M00958. Alternatively: Reaction R02107 (102707013), as in step 7 of module M00958.
2) Urate => 5-Hydroxyisourate. Urate + Oxygen + H2O <=> 5-Hydroxyisourate + Hydrogen peroxide (R02106, EC 1.7.3.3). Catalysed by urate oxidase: 102704100.
3) 5-Hydroxyisourate => 5-Hydroxy-2-oxo-4-ureido-2,5-dihydro-1H-imidazole-5-carboxylate. 5-Hydroxyisourate + H2O <=> 5-Hydroxy-2-oxo-4-ureido-2,5-dihydro-1H-imidazole-5-carboxylate (R06601, EC 3.5.2.17). Catalysed by 5-hydroxyisourate hydrolase / 2-oxo-4-hydroxy-4-carboxy-5-ureidoimidazoline decarboxylase: 102702363.
4) 5-Hydroxy-2-oxo-4-ureido-2,5-dihydro-1H-imidazole-5-carboxylate => (S)-Allantoin. 5-Hydroxy-2-oxo-4-ureido-2,5-dihydro-1H-imidazole-5-carboxylate <=> (S)-Allantoin + CO2 (R06604, EC 4.1.1.97). Catalysed by 5-hydroxyisourate hydrolase / 2-oxo-4-hydroxy-4-carboxy-5-ureidoimidazoline decarboxylase: 102702363.
5) (S)-Allantoin <=> Allantoate. (S)-Allantoin + H2O <=> Allantoate (R02425, EC 3.5.2.5). Catalysed by allantoinase: 102722208.
6) Allantoate <=> Urea. Reaction R02422. No gene is listed for this step.

## Further reactions
GMP => Guanosine. GMP + H2O <=> Guanosine + Orthophosphate (R01227, EC 3.1.3.5). Catalysed by 5'/3'-nucleotidase: 102713705, 102721291.
D-Ribose 5-phosphate => 5-Phospho-alpha-D-ribose 1-diphosphate. ATP + D-Ribose 5-phosphate <=> AMP + 5-Phospho-alpha-D-ribose 1-diphosphate (R01049, EC 2.7.6.1). Catalysed by ribose-phosphate pyrophosphokinase: 102717408, 102721092, 102702179.
1-(5'-Phosphoribosyl)-5-amino-4-imidazolecarboxamide <=> 5-Amino-4-imidazolecarboxyamide. 1-(5'-Phosphoribosyl)-5-amino-4-imidazolecarboxamide + Diphosphate <=> 5-Amino-4-imidazolecarboxyamide + 5-Phospho-alpha-D-ribose 1-diphosphate (R04378, EC 2.4.2.7). Catalysed by adenine phosphoribosyltransferase: 102708031, 102721157, 102710419, 102699275.
Hypoxanthine => IMP. IMP + Diphosphate <=> Hypoxanthine + 5-Phospho-alpha-D-ribose 1-diphosphate (R01132, EC 2.4.2.8). Catalysed by hypoxanthine phosphoribosyltransferase: 102711807.
dAMP <=> dADP. ATP + dAMP <=> ADP + dADP (R01547, EC 2.7.4.3). Catalysed by adenylate kinase: 102708843, 102711252, 102705700, 102722416, 102712558, 102711176, 102716467; adenylate kinase: 102718139.
dAMP <=> Deoxyadenosine. dAMP + H2O <=> Deoxyadenosine + Orthophosphate (R02088, EC 3.1.3.5, 3.1.3.89). Catalysed by 5'/3'-nucleotidase: 102713705, 102721291; 5'-deoxynucleotidase: 102699833, 102710845.
Adenine => 8-Hydroxyadenine. Adenine + NAD+ + H2O <=> 8-Hydroxyadenine + NADH + H+ (R12987, EC 1.17.1.4). Catalysed by xanthine dehydrogenase/oxidase: 102707013.
8-Hydroxyadenine => 2,8-Dihydroxyadenine. 8-Hydroxyadenine + NAD+ + H2O <=> 2,8-Dihydroxyadenine + NADH + H+ (R12988, EC 1.17.1.4). Catalysed by xanthine dehydrogenase/oxidase: 102707013.
8-Hydroxyadenine => 2,8-Dihydroxyadenine. 8-Hydroxyadenine + H2O + Oxygen <=> 2,8-Dihydroxyadenine + Hydrogen peroxide (R12990, EC 1.17.3.2). Catalysed by xanthine dehydrogenase/oxidase: 102707013.
Adenine => 8-Hydroxyadenine. Adenine + H2O + Oxygen <=> 8-Hydroxyadenine + Hydrogen peroxide (R12989, EC 1.17.3.2). Catalysed by xanthine dehydrogenase/oxidase: 102707013.
AMP <=> Adenine. AMP + Diphosphate <=> Adenine + 5-Phospho-alpha-D-ribose 1-diphosphate (R00190, EC 2.4.2.7). Catalysed by adenine phosphoribosyltransferase: 102708031, 102721157, 102710419, 102699275.
Adenosine <=> AMP. ATP + Adenosine <=> ADP + AMP (R00185, EC 2.7.1.20). Catalysed by adenosine kinase: 102717128, 102708888.
Xanthine => Xanthosine 5'-phosphate. Xanthosine 5'-phosphate + Diphosphate <=> Xanthine + 5-Phospho-alpha-D-ribose 1-diphosphate (R02142, EC 2.4.2.8). Catalysed by hypoxanthine phosphoribosyltransferase: 102711807.
Xanthosine 5'-phosphate => Xanthosine. Xanthosine 5'-phosphate + H2O <=> Xanthosine + Orthophosphate (R02719, EC 3.1.3.5). Catalysed by 5'/3'-nucleotidase: 102713705, 102721291.
Allantoate => (S)-Ureidoglycine. Allantoate + H2O <=> (S)-Ureidoglycine + Ammonia + CO2 (R02423, EC 3.5.3.9). Catalysed by allantoate deiminase: 102702768.
(S)-Ureidoglycine => (S)-Ureidoglycolate. (S)-Ureidoglycine + H2O <=> (S)-Ureidoglycolate + Ammonia (R05554, EC 3.5.3.26). Catalysed by (S)-ureidoglycine aminohydrolase: 102715318.
(S)-Ureidoglycolate <=> Ammonia + CO2 + Glyoxylate. (S)-Ureidoglycolate + H2O <=> Glyoxylate + 2 Ammonia + CO2 (R00469, EC 3.5.1.116). Catalysed by ureidoglycolate amidohydrolase: 102704859.
Urea => HCO3- + Ammonia. Urea + 2 H2O <=> HCO3- + 2 Ammonia (R13420, EC 3.5.1.5). Catalysed by urease: 102699704.
ADP => AMP. ADP + H2O <=> AMP + Orthophosphate (R00122, EC 3.6.1.5). Catalysed by apyrase: 102718637, 102716237; apyrase: 102710425, 102699633, 102711794, 102708017.
ATP => ADP. ATP + H2O <=> ADP + Orthophosphate (R00086, EC 3.6.1.5). Catalysed by apyrase: 102718637, 102716237; apyrase: 102710425, 102699633, 102711794, 102708017.
ATP => AMP. ATP + H2O <=> AMP + Diphosphate (R00087, EC 3.6.1.9). Catalysed by ectonucleotide pyrophosphatase/phosphodiesterase family member 1/3: 102700578.
Guanine => GMP. GMP + Diphosphate <=> Guanine + 5-Phospho-alpha-D-ribose 1-diphosphate (R01229, EC 2.4.2.8). Catalysed by hypoxanthine phosphoribosyltransferase: 102711807.
GDP => GMP. GDP + H2O <=> GMP + Orthophosphate (R00328, EC 3.6.1.5). Catalysed by apyrase: 102718637, 102716237; apyrase: 102710425, 102699633, 102711794, 102708017.
dGTP => dGMP. dGTP + H2O <=> dGMP + Diphosphate (R01855, EC 3.6.1.-). Catalysed by XTP/dITP diphosphohydrolase: 102712114.
dGMP <=> Deoxyguanosine. dGMP + H2O <=> Deoxyguanosine + Orthophosphate (R01968, EC 3.1.3.5, 3.1.3.89). Catalysed by 5'/3'-nucleotidase: 102713705, 102721291; 5'-deoxynucleotidase: 102699833, 102710845.
dGMP <=> dGDP. ATP + dGMP <=> ADP + dGDP (R02090, EC 2.7.4.8). Catalysed by guanylate kinase: 102707571, 102709228.
N6-Succino-2-amino-2'-deoxyadenylate => dZMP. N6-Succino-2-amino-2'-deoxyadenylate <=> dZMP + Fumarate (R12851, EC 4.3.2.2). Catalysed by adenylosuccinate lyase: 102703565.
dZMP => dZDP. dZMP + ATP <=> dZDP + ADP (R12852, EC 2.7.4.8). Catalysed by guanylate kinase: 102707571, 102709228.
dZDP => dZTP. dZDP + ATP <=> dZTP + ADP (R12853, EC 2.7.4.6). Catalysed by nucleoside-diphosphate kinase: 102715036, 102713577, 102715809.
GTP => GDP. GTP + H2O <=> GDP + Orthophosphate (R00335, EC 3.6.1.5). Catalysed by apyrase: 102718637, 102716237; apyrase: 102710425, 102699633, 102711794, 102708017.
GTP => GMP. GTP + H2O <=> GMP + Diphosphate (R00426, EC 3.6.1.9). Catalysed by ectonucleotide pyrophosphatase/phosphodiesterase family member 1/3: 102700578.
GTP => Guanosine 3'-diphosphate 5'-triphosphate. ATP + GTP <=> AMP + Guanosine 3'-diphosphate 5'-triphosphate (R00429, EC 2.7.6.5). Catalysed by GTP pyrophosphokinase: 102714762, 102706117, 102701413, 102702376, 102702684, 102701971, 102718165.
GTP => 3',5'-Cyclic GMP. GTP <=> 3',5'-Cyclic GMP + Diphosphate (R00434, EC 4.6.1.2). Catalysed by phytosulfokine receptor 1: 102720115, 102712352.
P1,P3-Bis(5'-adenosyl) triphosphate => ADP. P1,P3-Bis(5'-adenosyl) triphosphate + H2O <=> ADP + AMP (R00187, EC 3.6.1.29). Catalysed by bis(5'-adenosyl)-triphosphatase: 102703430, 102705774, 102716261, 102709226.
ITP => IDP. ITP + H2O <=> IDP + Orthophosphate (R00719, EC 3.6.1.5). Catalysed by apyrase: 102718637, 102716237; apyrase: 102710425, 102699633, 102711794, 102708017.
IDP <=> ITP. ATP + IDP <=> ADP + ITP (R00722, EC 2.7.4.6). Catalysed by nucleoside-diphosphate kinase: 102715036, 102713577, 102715809.
ITP => IMP. ITP + H2O <=> IMP + Diphosphate (R00720, EC 3.6.1.66). Catalysed by XTP/dITP diphosphohydrolase: 102712114.
IDP => IMP. IDP + H2O <=> IMP + Orthophosphate (R00961, EC 3.6.1.5). Catalysed by apyrase: 102718637, 102716237; apyrase: 102710425, 102699633, 102711794, 102708017.
ADP-ribose => D-Ribose 5-phosphate. ADP-ribose + H2O <=> AMP + D-Ribose 5-phosphate (R01054, EC 3.6.1.13, 3.6.1.53). Catalysed by manganese-dependent ADP-ribose/CDP-alcohol diphosphatase: 102712498; ADP-ribose/FAD diphosphatase: 102702690; ADP-ribose/NAD+ diphosphatase: 102707407.
ADP-ribose => alpha-D-Ribose 1-phosphate. ADP-ribose + H2O <=> alpha-D-Ribose 1-phosphate + AMP (R01885, EC 3.6.1.21). Catalysed by ADP-sugar diphosphatase: 102715117.
alpha-D-Ribose 1-phosphate <=> D-Ribose 5-phosphate (R01057, EC 5.4.2.2). Catalysed by phosphoglucomutase: 102713531, 102706040.
XTP => Xanthosine 5'-phosphate. XTP + H2O <=> Xanthosine 5'-phosphate + Diphosphate (R02720, EC 3.6.1.66). Catalysed by XTP/dITP diphosphohydrolase: 102712114.
dIDP <=> dITP. ATP + dIDP <=> ADP + dITP (R03530, EC 2.7.4.6). Catalysed by nucleoside-diphosphate kinase: 102715036, 102713577, 102715809.
dITP => 2'-Deoxyinosine 5'-phosphate. dITP + H2O <=> 2'-Deoxyinosine 5'-phosphate + Diphosphate (R03531, EC 3.6.1.66). Catalysed by XTP/dITP diphosphohydrolase: 102712114.
3'-AMP => Adenosine. 3'-AMP + H2O <=> Adenosine + Orthophosphate (R01562, EC 3.1.3.6). Catalysed by 5'/3'-nucleotidase: 102713705, 102721291.
Guanosine 3'-phosphate => Guanosine. Guanosine 3'-phosphate + H2O <=> Guanosine + Orthophosphate (R02148, EC 3.1.3.6). Catalysed by 5'/3'-nucleotidase: 102713705, 102721291.
Sulfate => Adenylyl sulfate. ATP + Sulfate <=> Diphosphate + Adenylyl sulfate (R00529, EC 2.7.7.4). Catalysed by 3'-phosphoadenosine 5'-phosphosulfate synthase: 102713996, 102720139.
Adenylyl sulfate => 3'-Phosphoadenylyl sulfate. ATP + Adenylyl sulfate <=> ADP + 3'-Phosphoadenylyl sulfate (R00509, EC 2.7.1.25). Catalysed by adenylylsulfate kinase: 107304916, 102719850, 102712551, 102701313; 3'-phosphoadenosine 5'-phosphosulfate synthase: 102713996, 102720139.

## Compounds on the reference map, across all species
ATP; ADP; CO2; Ammonia; AMP; GDP; Glycine; DNA; GTP; RNA; Glyoxylate; 3'-Phosphoadenylyl sulfate; Adenosine 3',5'-bisphosphate; Sulfate; L-Glutamine; ITP; Urea; IDP; D-Ribose 5-phosphate; 5-Phospho-alpha-D-ribose 1-diphosphate; IMP; dATP; GMP; Adenine; Carbamoyl phosphate; dADP; Oxalate; Adenosine; Adenylyl sulfate; Guanine; Hypoxanthine; dGTP; HCO3-; Inosine; ADP-ribose; Deoxyguanosine; dAMP; dGDP; dGMP; Urate; Xanthine; Guanosine; Allantoate; Deoxyadenosine; 3',5'-Cyclic AMP; (S)-Ureidoglycolate; alpha-D-Ribose 1-phosphate; Xanthosine 5'-phosphate; XTP; Oxalureate; 3',5'-Cyclic GMP; Guanosine 3',5'-bis(diphosphate); P1,P4-Bis(5'-adenosyl)tetraphosphate; P1,P4-Bis(5'-guanosyl) tetraphosphate; dIDP; dITP; 3'-AMP; Oxamate; Xanthosine; (S)-Ureidoglycine; (R)(-)-Allantoin; (S)-Allantoin; 2',3'-Cyclic AMP; N-Formiminoglycine; 5-Phosphoribosylamine; Aminoimidazole ribotide; Adenosine tetraphosphate; Inosine 5'-tetraphosphate; N6-(1,2-Dicarboxyethyl)-AMP; 5'-Phosphoribosylglycinamide; 5-Amino-4-imidazolecarboxyamide; 5'-Phosphoribosyl-N-formylglycinamide; P1,P4-Bis(5'-xanthosyl) tetraphosphate; Guanosine 3'-diphosphate 5'-triphosphate; 2-(Formamido)-N1-(5'-phosphoribosyl)acetamidine; 1-(5'-Phosphoribosyl)-5-amino-4-imidazolecarboxamide; 1-(5'-Phosphoribosyl)-5-formamido-4-imidazolecarboxamide; 1-(5-Phospho-D-ribosyl)-5-amino-4-imidazolecarboxylate; 1-(5'-Phosphoribosyl)-5-amino-4-(N-succinocarboxamide)-imidazole; 5-Aminoimidazole; Deoxyinosine; Urate-3-ribonucleoside; 5-Ureido-4-imidazole carboxylate; 5-Amino-4-imidazole carboxylate; Acetyl adenylate; Guanosine 3'-phosphate; 2',3'-Cyclic GMP; Imidazolone; 2'-Deoxyinosine 5'-phosphate; P1,P3-Bis(5'-adenosyl) triphosphate; 5'-Benzoylphosphoadenosine; 5'-Butyrylphosphoinosine; 5-Hydroxyisourate; 5-Hydroxy-2-oxo-4-ureido-2,5-dihydro-1H-imidazole-5-carboxylate; 5-Carboxyamino-1-(5-phospho-D-ribosyl)imidazole; N6-Succino-2-amino-2'-deoxyadenylate; dZMP; dZDP; dZTP; 8-Hydroxyadenine; 2,8-Dihydroxyadenine

## Modules complete in this genome
De novo purine biosynthesis, PRPP + glutamine => IMP (M00048)
Adenine ribonucleotide biosynthesis, IMP => ADP,ATP (M00049)
Guanine ribonucleotide biosynthesis, IMP => GDP,GTP (M00050)
Deoxyribonucleotide biosynthesis, ADP/GDP/CDP/UDP => dATP/dGTP/dCTP/dUTP (M00053)
PRPP biosynthesis, ribose-5P => PRPP (M00005)

## Related pathways
Pentose phosphate pathway; Arginine biosynthesis; Alanine, aspartate and glutamate metabolism; Glycine, serine and threonine metabolism; Histidine metabolism; Glyoxylate and dicarboxylate metabolism; Thiamine metabolism; Riboflavin metabolism; Folate biosynthesis
